Sulfur metabolism in Bacteroides ndongoniae (metagenomic species pangenome msp_0217)
Subsystem of Gut microbiome atlas model msp_0217, a genome-scale metabolic model of Bacteroides ndongoniae (metagenomic species pangenome msp_0217). It holds 3 reactions.
The model file names no subsystems; reactions are grouped by the subsystem or pathway that their identifiers have in BiGG, VMH, KEGG or MetaCyc, so a group may be only a fragment of its pathway.

- H2O + 3-phosphoadenylylsulfate => Phosphate + H+ + APS in the cytosol. 3'-Phospho-5'-adenylyl sulfate 3'(2')-phosphohydrolase (EC 3.1.3.7), no gene assigned.
- H2O + O2 + S => H+ + Sulfite in the cytosol. Sulfur:oxygen oxidoreductase (EC 1.13.11.18), no gene assigned.
- 3 NADPH + 4 H+ + Sulfite => 3 H2O + 3 NADP + H2S in the cytosol. hydrogen-sulfide:NADP+ oxidoreductase (EC 1.8.1.2, 1.8.2.2), no gene assigned.